A KEGG organism pathway
Organism: Bombus affinis (rusty patched bumble bee) (Eukaryotes > Animals > Insects > Hymenoptera)
Genes are placed on KEGG's reference pathway by orthology. The organism may not use every step.

Reaction sequence 1
1) L-Tyrosine <=> 3-(4-Hydroxyphenyl)pyruvate. L-Tyrosine + 2-Oxoglutarate <=> 3-(4-Hydroxyphenyl)pyruvate + L-Glutamate (R00734, EC 2.6.1.1, 2.6.1.5). Catalysed by tyrosine aminotransferase: Tat (126921171); aspartate aminotransferase, cytoplasmic: Got1 (126923820); aspartate aminotransferase, mitochondrial: Got2 (126916371).
2) 3-(4-Hydroxyphenyl)pyruvate => Homogentisate. 3-(4-Hydroxyphenyl)pyruvate + Oxygen <=> Homogentisate + CO2 (R02521, EC 1.13.11.27). Catalysed by 4-hydroxyphenylpyruvate dioxygenase: Hpd (126916560).
3) Homogentisate => 4-Maleylacetoacetate. Homogentisate + Oxygen <=> 4-Maleylacetoacetate (R02519, EC 1.13.11.5). Catalysed by homogentisate 1,2-dioxygenase: hgo (126916839).
4) 4-Maleylacetoacetate <=> 4-Fumarylacetoacetate (R03181, EC 5.2.1.2). Catalysed by maleylacetoacetate isomerase: 126921772.
5) 4-Fumarylacetoacetate => Acetoacetate + Fumarate. Acetoacetate + Fumarate <=> 4-Fumarylacetoacetate + H2O (R01364, EC 3.7.1.2). Catalysed by fumarylacetoacetase: Faa (126922572).

Reaction sequence 2 (genes listed for only part of it)
1) L-Tyrosine => 3,4-Dihydroxy-L-phenylalanine. Tetrahydrobiopterin + L-Tyrosine + Oxygen <=> 3,4-Dihydroxy-L-phenylalanine + Dihydrobiopterin + H2O (R01815, EC 1.14.16.2). Catalysed by tyrosine 3-monooxygenase: ple (126914226).
2) 3,4-Dihydroxy-L-phenylalanine => Dopamine. 3,4-Dihydroxy-L-phenylalanine <=> Dopamine + CO2 (R02080, EC 4.1.1.28). Catalysed by aromatic-L-amino-acid/L-tryptophan decarboxylase: 126921167, Ddc (126921170).
3) Dopamine => L-Noradrenaline. Dopamine + 2 Ascorbate + Oxygen <=> L-Noradrenaline + 2 Monodehydroascorbate + H2O (R02535, EC 1.14.17.1). Catalysed by dopamine beta-monooxygenase: Tbh (126916315).
4) L-Noradrenaline => L-Adrenaline. Reaction R02533. No gene is listed for this step.

Further reactions
  3,4-Dihydroxyphenylacetaldehyde => 3,4-Dihydroxyphenylacetate. 3,4-Dihydroxyphenylacetaldehyde + NAD+ + H2O <=> 3,4-Dihydroxyphenylacetate + NADH + H+ (R03300, EC 1.2.1.5). Catalysed by aldehyde dehydrogenase (NAD(P)+): Aldh-III (126920200).
  3,4-Dihydroxyphenylacetaldehyde => 3,4-Dihydroxyphenylacetate. 3,4-Dihydroxyphenylacetaldehyde + NADP+ + H2O <=> 3,4-Dihydroxyphenylacetate + NADPH + H+ (R03302, EC 1.2.1.5). Catalysed by aldehyde dehydrogenase (NAD(P)+): Aldh-III.
  L-Tyrosine => Tyramine. L-Tyrosine <=> Tyramine + CO2 (R00736, EC 4.1.1.28). Catalysed by aromatic-L-amino-acid/L-tryptophan decarboxylase: 126921167, Ddc.
  Tyramine => 4-Hydroxyphenylacetaldehyde. Tyramine + H2O + Oxygen <=> 4-Hydroxyphenylacetaldehyde + Ammonia + Hydrogen peroxide (R02382, EC 1.4.3.4). Catalysed by monoamine oxidase: 126921283.
  4-Hydroxyphenylacetaldehyde <=> 4-Hydroxyphenylacetate. 4-Hydroxyphenylacetaldehyde + NAD+ + H2O <=> 4-Hydroxyphenylacetate + NADH + H+ (R02695, EC 1.2.1.5). Catalysed by aldehyde dehydrogenase (NAD(P)+): Aldh-III.
  4-Hydroxyphenylacetaldehyde <=> 4-Hydroxyphenylacetate. 4-Hydroxyphenylacetaldehyde + NADP+ + H2O <=> 4-Hydroxyphenylacetate + NADPH + H+ (R02697, EC 1.2.1.5). Catalysed by aldehyde dehydrogenase (NAD(P)+): Aldh-III.
  Dopamine => 3,4-Dihydroxyphenylacetaldehyde. Dopamine + H2O + Oxygen <=> 3,4-Dihydroxyphenylacetaldehyde + Ammonia + Hydrogen peroxide (R04300, EC 1.4.3.4). Catalysed by monoamine oxidase: 126921283.
  3-Methoxytyramine => 3-Methoxy-4-hydroxyphenylacetaldehyde. 3-Methoxytyramine + H2O + Oxygen <=> 3-Methoxy-4-hydroxyphenylacetaldehyde + Hydrogen peroxide + Ammonia (R04890, EC 1.4.3.4). Catalysed by monoamine oxidase: 126921283.
  3-Methoxy-4-hydroxyphenylacetaldehyde => Homovanillate. 3-Methoxy-4-hydroxyphenylacetaldehyde + NAD+ + H2O <=> Homovanillate + NADH + H+ (R04888, EC 1.2.1.5). Catalysed by aldehyde dehydrogenase (NAD(P)+): Aldh-III.
  3-Methoxy-4-hydroxyphenylacetaldehyde => Homovanillate. 3-Methoxy-4-hydroxyphenylacetaldehyde + NADP+ + H2O <=> Homovanillate + NADPH + H+ (R04889, EC 1.2.1.5). Catalysed by aldehyde dehydrogenase (NAD(P)+): Aldh-III.
  L-Noradrenaline => 3,4-Dihydroxymandelaldehyde. L-Noradrenaline + H2O + Oxygen <=> 3,4-Dihydroxymandelaldehyde + Ammonia + Hydrogen peroxide (R02532, EC 1.4.3.4). Catalysed by monoamine oxidase: 126921283.
  3,4-Dihydroxymandelaldehyde <=> 3,4-Dihydroxymandelate. 3,4-Dihydroxymandelaldehyde + NAD+ + H2O <=> 3,4-Dihydroxymandelate + NADH + H+ (R04882, EC 1.2.1.5). Catalysed by aldehyde dehydrogenase (NAD(P)+): Aldh-III.
  3,4-Dihydroxymandelaldehyde <=> 3,4-Dihydroxymandelate. 3,4-Dihydroxymandelaldehyde + NADP+ + H2O <=> 3,4-Dihydroxymandelate + NADPH + H+ (R04883, EC 1.2.1.5). Catalysed by aldehyde dehydrogenase (NAD(P)+): Aldh-III.
  L-Normetanephrine => 3-Methoxy-4-hydroxyphenylglycolaldehyde. L-Normetanephrine + H2O + Oxygen <=> 3-Methoxy-4-hydroxyphenylglycolaldehyde + Ammonia + Hydrogen peroxide (R04893, EC 1.4.3.4). Catalysed by monoamine oxidase: 126921283.
  3-Methoxy-4-hydroxyphenylglycolaldehyde => 3-Methoxy-4-hydroxymandelate. 3-Methoxy-4-hydroxyphenylglycolaldehyde + NAD+ + H2O <=> 3-Methoxy-4-hydroxymandelate + NADH + H+ (R04891, EC 1.2.1.5). Catalysed by aldehyde dehydrogenase (NAD(P)+): Aldh-III.
  3-Methoxy-4-hydroxyphenylglycolaldehyde => 3-Methoxy-4-hydroxymandelate. 3-Methoxy-4-hydroxyphenylglycolaldehyde + NADP+ + H2O <=> 3-Methoxy-4-hydroxymandelate + NADPH + H+ (R04892, EC 1.2.1.5). Catalysed by aldehyde dehydrogenase (NAD(P)+): Aldh-III.
  L-Adrenaline => 3,4-Dihydroxymandelaldehyde. L-Adrenaline + H2O + Oxygen <=> 3,4-Dihydroxymandelaldehyde + Methylamine + Hydrogen peroxide (R02919, EC 1.4.3.4). Catalysed by monoamine oxidase: 126921283.
  L-Metanephrine => 3-Methoxy-4-hydroxyphenylglycolaldehyde. L-Metanephrine + H2O + Oxygen <=> 3-Methoxy-4-hydroxyphenylglycolaldehyde + Hydrogen peroxide + Methylamine (R04894, EC 1.4.3.4). Catalysed by monoamine oxidase: 126921283.
  3,4-Dihydroxyphenylethyleneglycol <=> 3,4-Dihydroxymandelaldehyde. 3,4-Dihydroxyphenylethyleneglycol + NAD+ <=> 3,4-Dihydroxymandelaldehyde + NADH + H+ (R04880, EC 1.1.1.1). Catalysed by S-(hydroxymethyl)glutathione dehydrogenase / alcohol dehydrogenase: Fdh (126914348).

Other genes on the map
  126915976: aromatic-L-amino-acid decarboxylase-like isoform X1 [K22329; EC 4.1.1.25]
  126915987: tyrosine decarboxylase-like [K22329; EC 4.1.1.25]

This pathway is Tyrosine metabolism - Bombus affinis (rusty patched bumble bee).
KEGG pathway baff00350
Class: Metabolism > Amino acid metabolism

Modules complete in this genome
  Tyrosine degradation, tyrosine => homogentisate (M00044)
